Organism: Papio anubis. Proteins placed by automatic annotation (unreviewed entries).

Sub-pathway: AMP from IMP
Step 1 of 2: adenylosuccinate synthase (EC 6.3.4.4). Genes: ADSS (A0A096N1Q4), ADSSL1 (A0A096NK30), ENSPANG00000020415.3 (A0A2I3LQY0)
  IMP + L-aspartate + GTP = N(6)-(1,2-dicarboxyethyl)-AMP + GDP + phosphate + 2 H(+) [RHEA:15753]
Step 2 of 2: adenylosuccinate lyase (EC 4.3.2.2). Genes: ENSPANG00000009271.3 (A0A2I3MB48)
  N(6)-(1,2-dicarboxyethyl)-AMP = fumarate + AMP [RHEA:16853]
  (2S)-2-[5-amino-1-(5-phospho-beta-D-ribosyl)imidazole-4-carboxamido]succinate = 5-amino-1-(5-phospho-beta-D-ribosyl)imidazole-4-carboxamide + fumarate [RHEA:23920]
Step 2 of 2: adenylosuccinate lyase (EC 4.3.2.2). Genes: ENSPANG00000009271.3 (A0A096NK77)
  (2S)-2-[5-amino-1-(5-phospho-beta-D-ribosyl)imidazole-4-carboxamido]succinate = 5-amino-1-(5-phospho-beta-D-ribosyl)imidazole-4-carboxamide + fumarate [RHEA:23920]
  N(6)-(1,2-dicarboxyethyl)-AMP = fumarate + AMP [RHEA:16853]

Pathway: AMP biosynthesis via de novo pathway (purine metabolism) in Papio anubis.
